Organism: Aquibium oceanicum. Proteins placed by automatic annotation (unreviewed entries).

Member: gamma-glutamyltransferase (EC 2.3.2.2); glutathione gamma-glutamate hydrolase (EC 3.4.19.13). Genes: BSQ44_12565 (A0A1L3SS19)
  an N-terminal (5-L-glutamyl)-[peptide] + an alpha-amino acid = 5-L-glutamyl amino acid + an N-terminal L-alpha-aminoacyl-[peptide] [RHEA:23904]
  an S-substituted glutathione + H2O = an S-substituted L-cysteinylglycine + L-glutamate [RHEA:59468]
  glutathione + H2O = L-cysteinylglycine + L-glutamate [RHEA:28807]

Pathway: glutathione metabolism (sulfur metabolism) in Aquibium oceanicum.
